Phytoene biosynthesis in Planotetraspora thailandica

Class: Carotenoid biosynthesis. Proteins placed by automatic annotation (unreviewed entries).

Other members. Genes: Pth03_52080 (A0A8J3V9W9)
